Target: Mep1b
Organism: Rattus norvegicus (translated from human by orthology)
Identifier: P28826
Protein name: Meprin A subunit beta

Regulation collected from pathway and interaction resources:
Prkaca acts on Mep1b [HPRD, PhosphoPoint; PMID 8939981]
Prkca inhibits Mep1b [HPRD, PhosphoSite, SIGNOR, phosphoELM; PMID 12941954]
Prkcb (Protein kinase C beta type) inhibits Mep1b [HPRD, PhosphoSite, SIGNOR, phosphoELM; PMID 12941954]
Prkcd inhibits Mep1b [HPRD, PhosphoPoint, PhosphoSite, SIGNOR, iPTMnet, phosphoELM; PMID 12941954]
Signalling regulators without a cited paper, each acts on Mep1b: Prkce, Prkcg [HPRD, PhosphoSite, phosphoELM]
Binding partners, no direction known: Mep1a [HINT, HPRD; PMID 8262185, 8760356]; Mep1b [DIP, HINT, HPRD; PMID 22988105, 12399461, 27180358, 33782129, 34073350]